ZNF282: predicted functional interactions
Reactome functional interaction network. Organism: Homo sapiens.

- ZNF282 has a predicted functional interaction (classifier score) with ZNF100 (0.89), ZNF2 (0.89), ZNF212 (0.94), ZNF287 (0.89), ZNF398 (0.96), ZNF687 (0.91), ZNF746 (0.96), ZNF777 (0.93).